Methane metabolism in Brachyspira intermedia (strain ATCC 51140 / PWS/A)
Subsystem of Path2Models BMID000000140318, a genome-scale metabolic model of Brachyspira intermedia (strain ATCC 51140 / PWS/A). It holds 21 reactions and 18 genes.
The model assigns no subsystems; reactions are grouped by the KEGG pathway of their KEGG reaction, so a group may be only a fragment of its pathway. Arrows are two-way because the pipeline did not curate directions.

1. D-fructose-1,6-bisphosphate D-glyceraldehyde-3-phosphate-lyase (glycerone-phosphate-forming) (MNXR2184_i), EC 4.1.2.13
   D-fructofuranose 1,6-bisphosphate(4-) <-> D-glyceraldehyde 3-phosphate + glycerone phosphate  (intracellular)
   Genes: BINT_RS08815 [Bint_1785]
   KEGG R01068, R01070

2. ATP:glycerone phosphotransferase (MNXR1537_i), EC 2.7.1.29
   H(+) + ADP + glycerone phosphate <-> ATP + glycerone  (intracellular)
   Genes: dhaK [Bint_2220] or dhaL [Bint_2221]
   KEGG R01011

3. ATP:D-fructose-6-phosphate 1-phosphotransferase (MNXR39694_i), EC 2.7.1.11
   H(+) + D-fructofuranose 1,6-bisphosphate(4-) + ADP <-> ATP + beta-D-fructofuranose 6-phosphate(2-)  (intracellular)
   Genes: pfkA [Bint_0684] or BINT_RS14070 [Bint_2853]
   KEGG R00756, R04779

4. D-Fructose-1,6-bisphosphate 1-phosphohydrolase (MNXR39683_i), EC 3.1.3.11
   H2O + D-fructofuranose 1,6-bisphosphate(4-) <-> beta-D-fructofuranose 6-phosphate(2-) + phosphate  (intracellular)
   Genes: BINT_RS14070 [Bint_2853] or pfkA [Bint_0684]
   KEGG R00762, R04780

5. 3-Phospho-D-glycerate:NAD+ 2-oxidoreductase (MNXR4184_i), EC 1.1.1.95
   H(+) + NADH(2-) + 3-phospho-hydroxypyruvate <-> 3-phospho-D-glycerate + NAD(+)  (intracellular)
   Genes: serA [Bint_1254]
   KEGG R01513

6. 2-Phospho-D-glycerate 2,3-phosphomutase (MNXR4195_i), EC 5.4.2.1, 5.4.2.4
   3-phospho-D-glycerate <-> 2-phospho-D-glycerate  (intracellular)
   Genes: gpmA [Bint_2822]
   KEGG R01518

7. 2-phospho-D-glycerate hydro-lyase (phosphoenolpyruvate-forming) (MNXR1898_i), EC 4.2.1.11
   H2O + phosphoenolpyruvate <-> 2-phospho-D-glycerate  (intracellular)
   Genes: eno [Bint_2816]
   KEGG R00658

8. methanol:NAD+ oxidoreductase (MNXR640_i), EC 1.1.1.244
   H(+) + NADH(2-) + formaldehyde <-> methanol + NAD(+)  (intracellular)
   Genes: BINT_RS04685 [Bint_0941]
   KEGG R00605

9. Methanol:oxygen oxidereductase (MNXR10335_i), EC 1.1.3.13
   hydrogen peroxide + formaldehyde <-> methanol + dioxygen  (intracellular)
   Genes: BINT_RS04685 [Bint_0941]
   KEGG R00608

10. methanol:ferricytochrome-c oxidoreductase (MNXR14745_i), EC 1.1.2.7
   2 H(+) + 2 ferrocytochrome c + formaldehyde <-> methanol + 2 ferricytochrome c  (intracellular)
   Genes: BINT_RS04685 [Bint_0941]
   KEGG R01146

11. O-phospho-L-serine phosphohydrolase (MNXR4486_i), EC 3.1.3.2, 3.1.3.26, 3.1.3.3, 3.1.3.8
   H2O + O-phospho-L-serine <-> L-serine + phosphate  (intracellular)
   Genes: serB [Bint_1255]
   KEGG R00582

12. 5,10-Methylenetetrahydrofolate:glycine hydroxymethyltransferase (MNXR2619_i), EC 2.1.2.1
   (6R)-5,10-methylenetetrahydrofolate + H2O + glycine <-> L-serine + (6S)-5,6,7,8-tetrahydrofolate  (intracellular)
   Genes: BINT_RS11290 [Bint_2291]
   KEGG R00945

13. 5,10-methylenetetrahydromethanopterin:glycine hydroxymethyltransferase (MNXR18595_i), EC 2.1.2.-, 2.1.2.1
   H2O + glycine + 5,10-methylenetetrahydromethanopterin(3-) <-> L-serine + 5,6,7,8-tetrahydromethanopterin(3-)  (intracellular)
   Genes: BINT_RS11290 [Bint_2291]
   KEGG R09099

14. carbon monoxide dehydrogenase/acetyl-CoA synthase (CODH/ACS) (MNXR18594_i), EC 1.2.7.4, 1.2.99.2, 2.1.1.245, 2.3.1.-, 2.3.1.169
   H(+) + acetyl-CoA(4-) + 5,6,7,8-tetrahydromethanopterin(3-) <-> CoA + 5-methyl-5,6,7,8-tetrahydromethanopterin + carbon monoxide(1+)  (intracellular)
   Genes: BINT_RS09590 [Bint_1940]
   KEGG R09096

15. carbon-monoxide,water:ferredoxin oxidoreductase (MNXR8397_i), EC 1.2.7.4
   CO(2) + reduced ferredoxin <-> oxidized ferredoxin + H2O + carbon monoxide(1+)  (intracellular)
   Genes: BINT_RS09590 [Bint_1940]
   KEGG R07157

16. pyruvate:ferredoxin 2-oxidoreductase (CoA-acetylating) (MNXR56605_i), EC 1.2.7.-, 1.2.7.1
   H(+) + CO(2) + reduced ferredoxin + acetyl-CoA(4-) <-> CoA + oxidized ferredoxin + pyruvate  (intracellular)
   Genes: BINT_RS13595 [Bint_2763] or BINT_RS13600 [Bint_2764]
   KEGG R01196

17. ATP:pyruvate,water phosphotransferase (MNXR4414_i), EC 2.7.9.2
   H2O + pyruvate + ATP <-> 2 H(+) + AMP + phosphoenolpyruvate + phosphate  (intracellular)
   Genes: pyk [Bint_0901]
   KEGG R00199

18. phosphate:oxaloacetate carboxy-lyase (adding phosphate;phosphoenolpyruvate-forming) (MNXR4381_i), EC 4.1.1.31
   H(+) + oxaloacetate + phosphate <-> CO(2) + H2O + phosphoenolpyruvate  (intracellular)
   Genes: BINT_RS10480 [Bint_2124]
   KEGG R00345

19. L-Serine:glyoxylate aminotransferase (MNXR5465_i), EC 2.6.1.45
   L-serine + glyoxylate <-> glycine + 3-hydroxypyruvate  (intracellular)
   Genes: BINT_RS11290 [Bint_2291]
   KEGG R00588

20. acetyl-CoA:phosphate acetyltransferase (MNXR4502_i), EC 2.3.1.8
   CoA + acetyl phosphate(2-) <-> acetyl-CoA(4-) + phosphate  (intracellular)
   Genes: pta [Bint_1300]
   KEGG R00230

21. ATP:acetate phosphotransferase (MNXR390_i), EC 2.7.2.1, 2.7.2.15
   acetyl phosphate(2-) + ADP <-> acetate + ATP  (intracellular)
   Genes: BINT_RS08465 [Bint_1716]
   KEGG R00315

Genes: BINT_RS08815, eno, gpmA, pfkA, BINT_RS14070, BINT_RS13595, BINT_RS13600, serA, serB, BINT_RS11290, pta, BINT_RS08465, dhaK, dhaL, BINT_RS09590, BINT_RS04685, BINT_RS10480, pyk